One subsystem of EMBL GEMs Actinotalea ferrariae CF5 4, a genome-scale metabolic model of Actinotalea ferrariae CF5 4: 10 reactions and 4 genes.
The model file names no subsystems; reactions are grouped by the subsystem or pathway that their identifiers have in BiGG, VMH, KEGG or MetaCyc, so a group may be only a fragment of its pathway.

- H2O + Two linked disacharide pentapeptide and tripeptide murein units (uncrosslinked, middle of chain) → D-Alanine + Two linked disacharide tetrapeptide and tripeptide murein units (uncrosslinked, middle of chain) in the periplasm. Murein D,D-carboxypeptidase (murein5p3p) (periplasm) (EC 3.4.16.4), encoded by WP_052023260.1.
- 2 Undecaprenyl-diphospho-N-acetylmuramoyl-(N-acetylglucosamine)-L-ala-D-glu-meso-2,6-diaminopimeloyl-D-ala-D-ala [cytosol] → 2 H+ [cytosol] + 2 Undecaprenyl diphosphate [cytosol] + Two linked disacharide pentapeptide murein units (uncrosslinked, middle of chain) [periplasm]. Murein polymerizing transglycosylase, encoded by WP_052023255.1 or WP_081802429.1.
- Two linked disacharide pentapeptide murein units (uncrosslinked, middle of chain) → D-Alanine + Two disacharide linked murein units, pentapeptide crosslinked tetrapeptide (A2pm->D-ala) (middle of chain) in the periplasm. Murein crosslinking transpeptidase 1A:(A2pm->D-ala) (periplasm), encoded by WP_034221627.1.
- H2O + Two disacharide linked murein units, pentapeptide crosslinked tetrapeptide (A2pm->D-ala) (middle of chain) → D-Alanine + Two disacharide linked murein units, tetrapeptide corsslinked tetrapeptide (A2pm->D-ala) (middle of chain) in the periplasm. Murein D,D-carboxypeptidase (murein5px4p) (periplasm) (EC 3.4.16.4), encoded by WP_052023260.1.
- Two linked disacharide pentapeptide murein units (uncrosslinked, middle of chain) → D-Alanyl-D-alanine + Two disacharide linked murein units, pentapeptide corsslinked tripeptide (A2pm->A2pm) (middle of chain) in the periplasm. Murein crosslinking transpeptidase 1B:(A2pm->A2pm) (periplasm), encoded by WP_034221627.1.
- H2O + Two linked disacharide pentapeptide murein units (uncrosslinked, middle of chain) → D-Alanine + Two linked disacharide pentapeptide and tetrapeptide murein units (uncrosslinked, middle of chain) in the periplasm. Murein D,D-carboxypeptidase (murein5p5p) (periplasm) (EC 3.4.16.4), encoded by WP_052023260.1.
- H2O + Two linked disacharide pentapeptide and tetrapeptide murein units (uncrosslinked, middle of chain) → D-Alanine + Two linked disacharide tetrapeptide murein units (uncrosslinked, middle of chain) in the periplasm. Murein D,D-carboxypeptidase (murein5p4p) (periplasm) (EC 3.4.16.4), encoded by WP_052023260.1.
- Undecaprenyl-diphospho-N-acetylmuramoyl-(N-acetylglucosamine)-L-ala-D-glu-meso-2,6-diaminopimeloyl-D-ala-D-ala [cytosol] + Two linked disacharide pentapeptide murein units (uncrosslinked, middle of chain) [periplasm] → H+ [cytosol] + Undecaprenyl diphosphate [cytosol] + Three linked disacharide pentapeptide murein units (uncrosslinked, middle of chain) [periplasm]. Murein polymerizing transglycosylase 2 (three linked units), no gene assigned.
- Three linked disacharide pentapeptide murein units (uncrosslinked, middle of chain) → 2 D-Alanine + Three disacharide linked murein units (pentapeptide crosslinked tetrapeptide (A2pm->D-ala) tetrapeptide corsslinked tetrapeptide (A2pm->D-ala)) (middle of chain) in the periplasm. Murein crosslinking transpeptidase 1A:(A2pm->D-ala) (periplasm), encoded by WP_034221627.1.
- H2O + Three disacharide linked murein units (pentapeptide crosslinked tetrapeptide (A2pm->D-ala) tetrapeptide corsslinked tetrapeptide (A2pm->D-ala)) (middle of chain) → D-Alanine + Three disacharide linked murein units (tetrapeptide crosslinked tetrapeptide (A2pm->D-ala) & tetrapeptide corsslinked tetrapeptide (A2pm->D-ala)) (middle of chain) in the periplasm. Murein D,D-carboxypeptidase (murein5px4px4p) (periplasm) (EC 3.4.16.4), encoded by WP_052023260.1.

Subsystem: Murein Biosynthesis